Pyruvate metabolism in Bacillus coahuilensis m4 4
Subsystem of EMBL GEMs Bacillus coahuilensis m4 4, a genome-scale metabolic model of Bacillus coahuilensis m4 4. It holds 4 reactions and 3 genes.
The model file names no subsystems; reactions are grouped by the subsystem or pathway that their identifiers have in BiGG, VMH, KEGG or MetaCyc, so a group may be only a fragment of its pathway.

1. Acetate kinase (ACKr), EC 2.7.2.15
   Acetate + ATP <-> Acetyl phosphate + ADP  (cytosol)
   Genes: WP_010174314.1

2. Phosphotransacetylase (PTAr), EC 2.3.1.8
   Acetyl-CoA + Phosphate <-> Acetyl phosphate + CoA  (cytosol)
   Genes: WP_010175668.1

3. Pyruvate formate lyase (PFL), EC 2.3.1.54
   CoA + Pyruvate -> Acetyl-CoA + Formate  (cytosol)
   Genes: WP_010172831.1

4. Succinyl-CoA:acetate CoA transferase (SUCOAACTr), EC 2.8.3.18
   Acetate + Succinyl-CoA <-> Acetyl-CoA + Succinate  (cytosol)

Genes: WP_010174314.1, WP_010172831.1, WP_010175668.1